Glutamine biosynthesis in Natribaculum luteum IBRC-M 10912

Genome GCF_023008545.1 (Euryarchaeota); 5 of 6 orthologous groups present.

- GdhA, Glutamate dehydrogenase (COG0334; EC 1.4.1.2;EC 1.4.1.4): MU558_RS06245 (WP_246972968.1, 430 aa), MU558_RS12525 (WP_246966608.1, 424 aa), MU558_RS12535 (WP_246966610.1, 418 aa)
- GlnA, Glutamine synthetase (COG0174; EC 6.3.1.2): MU558_RS05655 (WP_246972729.1, 451 aa), MU558_RS19970 (WP_246976308.1, 434 aa), MU558_RS20040 (WP_246976344.1, 433 aa), MU558_RS20095 (WP_246976372.1, 83 aa)
- GltB1, Glutamate synthase domain 1 (COG0067; EC 1.4.1.13): MU558_RS02620 (WP_246971716.1, 1516 aa)
- GltB2, Glutamate synthase domain 2 (COG0069; EC 1.4.1.13): MU558_RS02620 (WP_246971716.1, 1516 aa)
- GltB3, Glutamate synthase domain 3 (COG0070; EC 1.4.1.13): MU558_RS02620 (WP_246971716.1, 1516 aa)
Not found in this genome: GltD (COG0493)
